Hormone signaling, transport, and metabolism

Organism: Ostreococcus lucimarinus
Source: Plant Reactome R-OLU-2744341

Inferred computationally, by protein orthology, from the curated rice pathway; names of forms and residue numbers follow that pathway's proteins.

Parent pathway: Metabolism and regulation
Sub-pathways:
- IAA biosynthesis II
- Brassinosteroid biosynthesis II
- Cytokinins-O-glucoside biosynthesis
- ABA biosynthesis and mediated signaling
- Ethylene biosynthesis and signaling
- Strigolactone signaling
- Brassinosteroid signaling
- Salicylic acid signaling

Members (sub-pathways included) (13): OSTLU_200, OSTLU_24166, OSTLU_26674, OSTLU_27381, OSTLU_31131, OSTLU_31397, OSTLU_33041, OSTLU_40915, OSTLU_43750, OSTLU_47517, OSTLU_49170, OSTLU_49296, OSTLU_86646